Pathway: Aminoacyl-tRNA biosynthesis - Vreelandella venusta MA-ZP17-13
KEGG pathway hvn00970
Organism: Vreelandella venusta MA-ZP17-13 (Prokaryotes > Bacteria > other Gammaproteobacteria > Vreelandella)
The steps and any description are KEGG's general ones. This genome's genes are matched to them by orthology.
Class: Genetic Information Processing > Translation

Reactions:
- L-Asparaginyl-tRNA(Asn) => L-Aspartyl-tRNA(Asn). L-Asparaginyl-tRNA(Asn) + L-Glutamate + Orthophosphate + ADP <=> L-Aspartyl-tRNA(Asn) + L-Glutamine + ATP + H2O (R04212, EC 6.3.5.6). Catalysed by aspartyl-tRNA(Asn)/glutamyl-tRNA(Gln) amidotransferase subunit A: gatA (EI420_12230), EI420_17725; aspartyl-tRNA(Asn)/glutamyl-tRNA(Gln) amidotransferase subunit B: gatB (EI420_12235); aspartyl-tRNA(Asn)/glutamyl-tRNA(Gln) amidotransferase subunit C: gatC (EI420_12225).
- Glutaminyl-tRNA => L-Glutamyl-tRNA(Gln). Glutaminyl-tRNA + L-Glutamate + Orthophosphate + ADP <=> L-Glutamyl-tRNA(Gln) + L-Glutamine + ATP + H2O (R03905, EC 6.3.5.7). Catalysed by aspartyl-tRNA(Asn)/glutamyl-tRNA(Gln) amidotransferase subunit A: gatA, EI420_17725; aspartyl-tRNA(Asn)/glutamyl-tRNA(Gln) amidotransferase subunit B: gatB; aspartyl-tRNA(Asn)/glutamyl-tRNA(Gln) amidotransferase subunit C: gatC.
- L-Glutamate => L-Glutamyl-tRNA(Glu). tRNA(Glu) + L-Glutamate + ATP <=> L-Glutamyl-tRNA(Glu) + Diphosphate + AMP (R05578, EC 6.1.1.17). Catalysed by glutamyl-tRNA synthetase: EI420_05460.

Other genes on the map:
- EI420_00355: tRNA-Ala [K14218]
- EI420_05465: tRNA-Ala [K14218]
- EI420_06620: tRNA-Ala [K14218]
- EI420_08785: tRNA-Ala [K14218]
- EI420_03565: tRNA-Arg [K14219]
- EI420_03570: tRNA-Arg [K14219]
- EI420_09900: tRNA-Arg [K14219]
- EI420_13265: tRNA-Arg [K14219]
- EI420_19040: tRNA-Arg [K14219]
- EI420_06080: tRNA-Asn [K14220]
- EI420_06085: tRNA-Asn [K14220]
- EI420_06090: tRNA-Asn [K14220]
- EI420_16195: tRNA-Asp [K14221]
- EI420_16205: tRNA-Asp [K14221]
- EI420_16210: tRNA-Asp [K14221]
- EI420_06595: tRNA-Cys [K14222]
- EI420_06215: tRNA-Gln [K14223]
- EI420_16960: tRNA-Gln [K14223]
- EI420_05470: tRNA-Glu [K14224]
- EI420_05870: tRNA-Glu [K14224]
- EI420_05880: tRNA-Glu [K14224]
- EI420_05890: tRNA-Glu [K14224]
- EI420_00830: tRNA-Gly [K14225]
- EI420_05875: tRNA-Gly [K14225]
- EI420_05885: tRNA-Gly [K14225]
- EI420_05895: tRNA-Gly [K14225]
- EI420_06600: tRNA-Gly [K14225]
- EI420_09890: tRNA-His [K14226]
- EI420_09895: tRNA-His [K14226]
- EI420_00350: tRNA-Ile [K14227]
- EI420_08780: tRNA-Ile [K14227]
- EI420_01640: tRNA-Leu [K14228]
- EI420_03110: tRNA-Leu [K14228]
- EI420_06590: tRNA-Leu [K14228]
- EI420_10330: tRNA-Leu [K14228]
- EI420_14215: tRNA-Leu [K14228]
- EI420_14220: tRNA-Leu [K14228]
- EI420_14225: tRNA-Leu [K14228]
- EI420_16500: tRNA-Lys [K14229]
- EI420_16505: tRNA-Lys [K14229]
- EI420_01645: tRNA-Met [K14230]
- EI420_02180: tRNA-Met [K14230]
- EI420_06190: tRNA-Met [K14230]
- EI420_10985: tRNA-Met [K14230]
- EI420_15335: tRNA-Met [K14230]
- EI420_16965: tRNA-Phe [K14231]
- EI420_01335: tRNA-Pro [K14232]
- EI420_09905: tRNA-Pro [K14232]
- EI420_10040: tRNA-Pro [K14232]
- EI420_03560: tRNA-Ser [K14233]
- EI420_05925: tRNA-Ser [K14233]
- EI420_09175: tRNA-Ser [K14233]
- EI420_00835: tRNA-Thr [K14234]
- EI420_16955: tRNA-Thr [K14234]
- EI420_00840: tRNA-Trp [K14235]
- EI420_00825: tRNA-Tyr [K14236]
- EI420_08530: tRNA-Val [K14237]
- EI420_08535: tRNA-Val [K14237]
- EI420_16200: tRNA-Val [K14237]
- EI420_16215: tRNA-Val [K14237]
